Protein homeostasis > ubiquitin-proteasome system > ubiquitin-fold protein conjugation > MUB conjugation > conjugation E2 protein
Brassica rapa, MapMan bin assignment (PLAZA 5.0)

Identifier: 19.2.2.5.2
Parent bin: Protein homeostasis > ubiquitin-proteasome system > ubiquitin-fold protein conjugation > MUB conjugation

Genes assigned to this bin (14):
- BraA10t43167Z
- BraA02t06178Z
- BraA03t13732Z
- BraA01t01877Z
- BraA02t05996Z
- BraA10t43438Z
- BraA03t10814Z
- BraA03t10673Z
- BraA07t28224Z
- BraA03t12808Z
- BraA01t04333Z
- BraA09t37133Z
- BraA08t33986Z
- BraA09t37068Z
